A KEGG organism pathway
Organism: Pseudogemmobacter blasticus (Prokaryotes > Bacteria > Alphaproteobacteria > Pseudogemmobacter)
Derived from the reference map by orthology, which does not show that the pathway is active here.

[Interactions and regulation (reference wiring, genes placed by orthology)]
B6K69_12825 [MMAB] activates Cob(II)alamin by binding.
Cobamide coenzyme activates B6K69_05510 [MUT].
Cobamide coenzyme binds B6K69_06005 [MMAA].
B6K69_06005 [MMAA] binds B6K69_05510 [MUT].

[Genes]
B6K69_12825: ATP:cob(I)alamin adenosyltransferase [K00798; EC 2.5.1.17]
B6K69_06005: methylmalonyl Co-A mutase-associated GTPase MeaB [K07588; EC 3.6.5.-]
B6K69_05510: methylmalonyl-CoA mutase [K01847; EC 5.4.99.2]
B6K69_01325: methyltetrahydrofolate--corrinoid methyltransferase [K00548; EC 2.1.1.13]
B6K69_16330: methionine synthase I [K00548; EC 2.1.1.13]

The pathway described above: Cobalamin transport and metabolism - Pseudogemmobacter blasticus
KEGG pathway rbl04980
Class: Organismal Systems > Digestive system
